Urea cycle in Podospora anserina S mat+

Class: Nitrogen metabolism. Proteins placed by automatic annotation (unreviewed entries).

Sub-pathway: L-ornithine and urea from L-arginine
Step 1 of 1: arginase (EC 3.5.3.1). Genes: A0A090CNA2
  L-arginine + H2O = urea + L-ornithine [RHEA:20569]
